Organism: Micromonas commoda
Source: MapMan bin assignment (PLAZA 5.0)

Component (1):
MCO10G191

Component (1):
MCO06G251

MapMan bin: RNA processing > RNA modification > tRNA methylation > TRM6-TRM61 tRNA adenosine-methyltransferase complex
Identifier: 16.5.7.1
Parent bin: RNA processing > RNA modification > tRNA methylation
Child terms with annotated genes: RNA processing > RNA modification > tRNA methylation > TRM6-TRM61 tRNA adenosine-methyltransferase complex > component TRM61 (1); RNA processing > RNA modification > tRNA methylation > TRM6-TRM61 tRNA adenosine-methyltransferase complex > component TRM6 (1)
